Tetrahydrofolate biosynthesis in Mycobacterium sinensis

Class: Cofactor biosynthesis. Proteins placed by automatic annotation (unreviewed entries).

Sub-pathway: 2-amino-4-hydroxy-6-hydroxymethyl-7,8-dihydropteridine diphosphate from 7,8-dihydroneopterin triphosphate
Step 3 of 4: dihydroneopterin aldolase (EC 4.1.2.25); 7,8-dihydroneopterin oxygenase (EC 1.13.11.81). Genes: folB (JDM601_3896, F5YS98)
  7,8-dihydroneopterin = 6-hydroxymethyl-7,8-dihydropterin + glycolaldehyde [RHEA:10540]
  7,8-dihydroneopterin + O2 = 7,8-dihydroxanthopterin + glycolaldehyde + formate + H(+) [RHEA:45332]
Step 4 of 4: 2-amino-4-hydroxy-6-hydroxymethyldihydropteridine diphosphokinase (EC 2.7.6.3). Genes: folK (JDM601_3895, F5YS97)
  6-hydroxymethyl-7,8-dihydropterin + ATP = (7,8-dihydropterin-6-yl)methyl diphosphate + AMP + H(+) [RHEA:11412]

Sub-pathway: 7,8-dihydrofolate from 2-amino-4-hydroxy-6-hydroxymethyl-7,8-dihydropteridine diphosphate and 4-aminobenzoate
Step 1 of 2: dihydropteroate synthase (EC 2.5.1.15). Genes: folP1 (JDM601_3897, F5YS99)
  (7,8-dihydropterin-6-yl)methyl diphosphate + 4-aminobenzoate = 7,8-dihydropteroate + diphosphate [RHEA:19949]

Sub-pathway: 5,6,7,8-tetrahydrofolate from 7,8-dihydrofolate
Step 1 of 1: dihydrofolate reductase (EC 1.5.1.3). Genes: dfrA (JDM601_2509, F5YWQ4)
  (6S)-5,6,7,8-tetrahydrofolate + NADP(+) = 7,8-dihydrofolate + NADPH + H(+) [RHEA:15009]

Not placed at a step:
Other members. Genes: folP2 (JDM601_1182, F5YVC9)
